Proteus columbae T60

Carbohydrate-active enzymes of this genome, by CAZy family (locus or protein name [GenBank protein]).
Taxonomy ID: 1987580
Lineage: cellular organisms; Bacteria; Pseudomonadati; Pseudomonadota; Gammaproteobacteria; Enterobacterales; Morganellaceae; Proteus
Glycoside Hydrolases (GH) in 27 proteins; GlycosylTransferases (GT) in 36 proteins; Polysaccharide Lyases (PL) in 2 proteins; Carbohydrate Esterases (CE) in 3 proteins; Auxiliary Activitys (AA) in 1 proteins; Carbohydrate-Binding Modules (CBM) in 5 proteins

GH3
  F1325_07665 (NagZ) [QHN10346.1]
GH4
  F1325_18330 [QHN12282.1]
  F1325_15220 [QHN11725.1]
GH8
  F1325_19040 [QHN12410.1]
GH13
  F1325_17680 [QHN12163.1]
GH23
  F1325_08310 [QHN10463.1]
  F1325_04370 (MltC) [QHN09742.1]
  F1325_02910 (SltY) [QHN09470.1]
  F1325_13035 (MltF) [QHN11322.1]
GH23+CBM50+CBM50
  F1325_04060 (MltD) [QHN09688.1]
GH24
  F1325_11515 [QHN11054.1]
  F1325_06910 [QHN10203.1]
  F1325_07890 [QHN10389.1]
  F1325_06465 [QHN10122.1]
GH32
  F1325_14450 [QHN11587.1]
  F1325_09605 [QHN10704.1]
GH33
  F1325_18135 [QHN12249.1]
GH73
  F1325_11760 (FlgJ) [QHN11101.1]
GH102
  F1325_14970 (MltA) [QHN11680.1]
GH103
  F1325_09930 [QHN10764.1]
GH105
  F1325_14015 [QHN11506.1]
GH154
  F1325_14080 [QHN11519.1]
GHnc
  F1325_16805 [QHN12004.1]
  F1325_15740 [QHN11820.1]
  F1325_07625 (MltG) [QHN10338.1]
GT2
  F1325_19010 (BcsA) [QHN12405.1]
  F1325_13870 (BcsA) [QHN11477.1]
  F1325_00165 [QHN08979.1]
  F1325_16430 [QHN11936.1]
  F1325_08395 (ArnC) [QHN10478.1]
GT4
  F1325_00130 [QHN08973.1]
  F1325_00140 [QHN08975.1]
  F1325_00290 [QHN09003.1]
  F1325_00145 [QHN12439.1]
  F1325_00175 [QHN08981.1]
  F1325_00180 [QHN08982.1]
  F1325_00280 [QHN09001.1]
GT5
  F1325_09520 (GlgA) [QHN10690.1]
GT9
  F1325_00185 (RfaQ) [QHN08983.1]
  F1325_00205 (RfaF) [QHN08987.1]
  F1325_10750 (fragment) [QHN12529.1]
  F1325_00195 [QHN08985.1]
  F1325_00335 [QHN09012.1]
  F1325_00200 (RfaC) [QHN08986.1]
GT19
  F1325_14800 (LpxB) [QHN11649.1]
GT26
  F1325_01015 (RffM) [QHN09128.1]
GT28
  F1325_13735 (MurG) [QHN11451.1]
GT30
  F1325_00170 [QHN08980.1]
GT35
  F1325_09525 (GlgP) [QHN10691.1]
GT51
  F1325_18670 (MrcA) [QHN12343.1]
  F1325_02745 (MtgA) [QHN09440.1]
  F1325_12910 (PbpC) [QHN11299.1]
  F1325_03970 (MrcB) [QHN09673.1]
GT56
  F1325_01005 [QHN09126.1]
GT83
  F1325_08410 (ArnT) [QHN10481.1]
  F1325_04285 (ArnT) [QHN09728.1]
GT119
  F1325_04925 (MrdB) [QHN09839.1]
  F1325_13740 (FtsW) [QHN11452.1]
GT120
  F1325_01010 (WzyE) [QHN09127.1]
GT121
  F1325_00150 (RfaL) [QHN08976.1]
GTnc
  F1325_00135 [QHN08974.1]
PL8
  F1325_14005 [QHN11504.1]
  F1325_14000 [QHN11503.1]
CE9
  F1325_05095 (NagA) [QHN09865.1]
  F1325_14030 (NagA) [QHN11509.1]
CE11
  F1325_13705 (LpxC) [QHN12548.1]
AA10
  F1325_16740 [QHN11991.1]
CBM48+GH13
  F1325_09510 (GlgX) [QHN10688.1]
  F1325_09505 (GlgB) [QHN10687.1]
CBM50
  F1325_10015 (MepM) [QHN10780.1]
  F1325_14600 (NlpD) [QHN11614.1]